Organism: Leptospira interrogans serovar Lai str. 56601. Proteins placed by automatic annotation (unreviewed entries).

Sub-pathway: sirohydrochlorin from precorrin-2
Step 1 of 1: precorrin-2 dehydrogenase (EC 1.3.1.76). Genes: cysG (LA_4217, Q8EYJ7)
  precorrin-2 + NAD(+) = sirohydrochlorin + NADH + 2 H(+) [RHEA:15613]

Pathway: siroheme biosynthesis (porphyrin-containing compound metabolism) in Leptospira interrogans serovar Lai str. 56601.
